Menaquinone biosynthesis in Phocicoccus schoeneichii

Class: Quinol/quinone metabolism. Proteins placed by automatic annotation (unreviewed entries).

Sub-pathway: menaquinol from 1,4-dihydroxy-2-naphthoate
Step 1 of 2: 1,4-dihydroxy-2-naphthoate polyprenyltransferase (EC 2.5.1.74). Genes: menA (JEOSCH030_01507, A0A6V7RJS9)
  an all-trans-polyprenyl diphosphate + 1,4-dihydroxy-2-naphthoate + H(+) = a 2-demethylmenaquinol + CO2 + diphosphate [RHEA:26478]
Step 2 of 2: demethylmenaquinone methyltransferase (EC 2.1.1.163). Genes: ubiE_1 (JEOSCH030_01283, A0A6V7RIB0)
  a 2-demethylmenaquinol + S-adenosyl-L-methionine = a menaquinol + S-adenosyl-L-homocysteine + H(+) [RHEA:42640]

Not placed at a step:
Member: o-succinylbenzoate synthase (EC 4.2.1.113). Genes: menC_2 (JEOSCH030_00240, A0A6V7R494)
  (1R,6R)-6-hydroxy-2-succinyl-cyclohexa-2,4-diene-1-carboxylate = 2-succinylbenzoate + H2O [RHEA:10196]
Member: 2-succinyl-5-enolpyruvyl-6-hydroxy-3-cyclohexene-1-carboxylic-acid synthase (EC 2.2.1.9). Genes: menD (JEOSCH030_01505, A0A6V7RKL8)
  isochorismate + 2-oxoglutarate + H(+) = 5-enolpyruvoyl-6-hydroxy-2-succinyl-cyclohex-3-ene-1-carboxylate + CO2 [RHEA:25593]
Member: 1,4-dihydroxy-2-naphthoyl-CoA synthase (EC 4.1.3.36). Genes: menB (JEOSCH030_01503, A0A6V7RJL9)
  2-succinylbenzoyl-CoA + H(+) = 1,4-dihydroxy-2-naphthoyl-CoA + H2O [RHEA:26562]
